L-proline degradation into L-glutamate in Aspergillus chevalieri

Class: Amino-acid degradation. Proteins placed by automatic annotation (unreviewed entries).

Sub-pathway: L-glutamate from L-proline
Step 2 of 2: L-glutamate gamma-semialdehyde dehydrogenase (EC 1.2.1.88). Genes: ACHE_60421S (A0A7R7VTP7), PUT2_2 (ACHE_80667S, A0A7R7VXV3)
  L-glutamate 5-semialdehyde + NAD(+) + H2O = L-glutamate + NADH + 2 H(+) [RHEA:30235]
